Tyrosine metabolism - Tepidanaerobacter acetatoxydans Re1
KEGG pathway tae00350
Organism: Tepidanaerobacter acetatoxydans Re1 (Prokaryotes > Bacteria > Clostridia > Tepidanaerobacter)
Projected from a reference pathway through KEGG orthologs, so not all of it need apply to this organism.
Class: Metabolism > Amino acid metabolism

## Reactions
* L-Tyrosine <=> 3-(4-Hydroxyphenyl)pyruvate. L-Tyrosine + 2-Oxoglutarate <=> 3-(4-Hydroxyphenyl)pyruvate + L-Glutamate (R00734, EC 2.6.1.1, 2.6.1.9). Catalysed by aspartate aminotransferase: TepiRe1_1442; histidinol-phosphate aminotransferase: hisC (TepiRe1_0720), TepiRe1_2197.
* L-Tyrosine <=> Phenol. L-Tyrosine + H2O <=> Phenol + Pyruvate + Ammonia (R00728, EC 4.1.99.2). Catalysed by tyrosine phenol-lyase: tpl (TepiRe1_2021).

## Compounds on the reference map, across all species
Pyruvate; Succinate; L-Tyrosine; Fumarate; Phenol; Acetoacetate; Succinate semialdehyde; 3,4-Dihydroxy-L-phenylalanine; Tyramine; Hydroquinone; Homogentisate; L-Noradrenaline; 2,5-Dihydroxybenzoate; 4-Hydroxyphenylacetate; L-Adrenaline; 4-Coumarate; Dopaquinone; 4-Maleylacetoacetate; 3,5-Diiodo-L-tyrosine; 4-Fumarylacetoacetate; 3,4-Dihydroxyphenylacetate; 3-(4-Hydroxyphenyl)pyruvate; Maleic acid; L-Dopachrome; Thyroxine; Rosmarinate; Maleylpyruvate; N-Methyltyramine; Triiodothyronine; 3-Fumarylpyruvate; 3-Iodo-L-tyrosine; 2-Oxohept-3-enedioate; 4-Chlorophenylacetate; Dopamine; 4-Hydroxyphenylacetaldehyde; (R)-3-(4-Hydroxyphenyl)lactate; 3,4-Dihydroxyphenylacetaldehyde; 3-(3,4-Dihydroxyphenyl)pyruvate; 5-Carboxy-2-oxohept-3-enedioate; 5,6-Dihydroxyindole-2-carboxylate; 5-Carboxymethyl-2-hydroxymuconate; 3-Amino-3-(4-hydroxyphenyl)propanoate; 2-Hydroxy-5-carboxymethylmuconate semialdehyde; 4-(L-Alanin-3-yl)-2-hydroxy-cis,cis-muconate 6-semialdehyde; 5-(L-Alanin-3-yl)-2-hydroxy-cis,cis-muconate 6-semialdehyde; 4-Hydroxyphenylacetyl-CoA; 2-Hydroxy-3-(4-hydroxyphenyl)propenoate; 3,4-Dihydroxyphenylethyleneglycol; 3,4-Dihydroxymandelaldehyde; 5,6-Dihydroxyindole; Indole-5,6-quinone; 3,4-Dihydroxymandelate; 3-Methoxy-4-hydroxyphenylacetaldehyde; Homovanillate; 3-Methoxy-4-hydroxyphenylglycolaldehyde; 3-Methoxy-4-hydroxymandelate; Gentisate aldehyde; 3-Methoxytyramine; L-Metanephrine; L-Normetanephrine; 3-Hydroxyphenylacetate; 3-Methoxy-4-hydroxyphenylethyleneglycol; 4-Hydroxyphenylacetylglutamic acid; p-Hydroxyphenylacetylglycine; 2-Hydroxyhepta-2,4-dienedioate; 2-Carboxy-2,3-dihydro-5,6-dihydroxyindole; 4-Hydroxyphenylethanol; Salidroside; Stizolobate; Stizolobinate; Hordenine; 2,4-Dihydroxyhept-2-enedioate; 3,4-Dihydroxyphenylpropanoate; Cysteinyldopa; Phaeomelanin; Eumelanin; 5,6-Indolequinone-2-carboxylic acid; (R)-3-(3,4-Dihydroxyphenyl)lactate

## Related pathways
* Citrate cycle (TCA cycle); Phenylalanine metabolism; Phenylalanine, tyrosine and tryptophan biosynthesis; Pyruvate metabolism; Butanoate metabolism
